Biotin biosynthesis in Colletotrichum incanum

Class: Cofactor biosynthesis. Proteins placed by automatic annotation (unreviewed entries).

Other members. Genes: CI238_08327 (A0A161W9C6), CI238_08487 (A0A161XYA6)
